Glycerol degradation via glycerol kinase pathway in Gracilibacillus thailandensis

Class: Polyol metabolism. Proteins placed by automatic annotation (unreviewed entries).

Sub-pathway: sn-glycerol 3-phosphate from glycerol
Step 1 of 1: glycerol kinase (EC 2.7.1.30). Genes: glpK (GH885_04090, A0A6N7QU25)
  glycerol + ATP = sn-glycerol 3-phosphate + ADP + H(+) [RHEA:21644]

Sub-pathway: glycerone phosphate from sn-glycerol 3-phosphate (anaerobic route)
Step 1 of 1: glycerol-3-phosphate dehydrogenase (EC 1.1.5.3). Genes: GH885_04085 (A0A6N7QTT3)
  a quinone + sn-glycerol 3-phosphate = dihydroxyacetone phosphate + a quinol [RHEA:18977]
